Ascorbate and aldarate metabolism - Bombella sp. ESL0368
KEGG pathway bob00053
Organism: Bombella sp. ESL0368 (Prokaryotes > Bacteria > Alphaproteobacteria > Bombella)
Derived from the reference map by orthology, which does not show that the pathway is active here.
Class: Metabolism > Carbohydrate metabolism

[UDP-GlcA/GalA biosynthesis, UDP-Glc => UDP-GlcA => UDP-GalA (module M00999, complete in this genome)]
(1) UDP-glucose => UDP-glucuronate. UDP-glucose + H2O + 2 NAD+ <=> UDP-glucuronate + 2 NADH + 2 H+ (R00286, EC 1.1.1.22). Catalysed by UDPglucose 6-dehydrogenase: GN304_08405.
(2) UDP-glucuronate <=> UDP-D-galacturonate (R01385, EC 5.1.3.6). Catalysed by UDP-glucuronate 4-epimerase: GN304_00330.

[Further reactions]
  L-Gulonate <=> L-Gulono-1,4-lactone. L-Gulono-1,4-lactone + H2O <=> L-Gulonate (R02933, EC 3.1.1.17). Catalysed by gluconolactonase: GN304_02700.

[Modules complete in this genome]
  UDP-GlcA/GalA biosynthesis, UDP-Glc => UDP-GlcA => UDP-GalA (M00999)
